Purine nucleoside salvage in Panthera leo

Class: Purine metabolism. Proteins placed by automatic annotation (unreviewed entries).

Member: purine-nucleoside phosphorylase (EC 2.4.2.1). Genes: PNP (A0A8C8X016)
  guanosine + phosphate = alpha-D-ribose 1-phosphate + guanine [RHEA:13233]
  inosine + phosphate = alpha-D-ribose 1-phosphate + hypoxanthine [RHEA:27646]
  2'-deoxyinosine + phosphate = 2-deoxy-alpha-D-ribose 1-phosphate + hypoxanthine [RHEA:27750]
  2'-deoxyguanosine + phosphate = 2-deoxy-alpha-D-ribose 1-phosphate + guanine [RHEA:27738]
